One subsystem of EMBL GEMs Acetobacter okinawensis JCM 25146, a genome-scale metabolic model of Acetobacter okinawensis JCM 25146: 4 reactions and 1 gene.
The model file names no subsystems; reactions are grouped by the subsystem or pathway that their identifiers have in BiGG, VMH, KEGG or MetaCyc, so a group may be only a fragment of its pathway.

reaction | equation | compartment | EC | gene rule | PMID
Fatty acid  CoA ligase  hexadecanoate | ATP + CoA + Hexadecanoate (n-C16:0) → AMP + Palmitoyl-CoA (n-C16:0CoA) + Diphosphate | cytosol | 6.2.1.3 | WP_035371983.1 | -
Fatty acid  CoA ligase  hexadecenoate | ATP + CoA + Hexadecenoate (n-C16:1) → AMP + Hexadecenoyl-CoA (n-C16:1CoA) + Diphosphate | cytosol | - | WP_035371983.1 | -
Fatty acid  CoA ligase  octadecanoate | ATP + CoA + Octadecanoate (n-C18:0) → AMP + Diphosphate + Stearoyl-CoA (n-C18:0CoA) | cytosol | 6.2.1.3 | WP_035371983.1 | -
Fatty-acid--CoA ligase (octanoate) | ATP + CoA + Octanoate (n-C8:0) → AMP + Octanoyl-CoA (n-C8:0CoA) + Diphosphate | cytosol | 6.2.1.3 | WP_035371983.1 | -

Subsystem: Fatty acid activation